all-trans-farnesol biosynthesis

Organism: Zea mays Ki3
Source: MaizeGDB_E2P2_Ki3 E2P2 pathway table (computationally predicted pathway/genome database)

Identifier: PWY-6859
Synonyms: trans,trans-farnesol biosynthesis
Pathway class: Sesquiterpenoid Biosynthesis
Evidence in the reference record: computational

Summary (from the reference record of this pathway):
Background There is growing interest in biologically produced compounds with properties similar to petroleum-derived diesel. Isoprenoid compounds are suitable for direct substitution of diesel fuels or as additives to improve the cetane number of diesel blends (cetane number is a measurement of the combustion quality of of diesel fuels, it is analagous to the octane number for gasoline). Biodiesel has both disadvantages and advantages compared to petroleum diesel. The disadvantages include biodiesel having poorer cold weather characteristics, producing higher nitrous oxide emissions and a greater ability to oxidize. The advantages include biodiesel being derived from a renewable source, having a lower sulfur content and hence lower oxidized sulfur emissions, increased lubricity and lower carbon monoxide emssions. Isoprenoid compounds are derived from isopentenyl pyrophosphate (IPP) and dimethyl alleyl diphosphate (DMAPP). These two compounds can be derived from two distinct pathways: the mevalonate pathway I (MVA) and the methylerythritol phosphate pathway (MEP), also known as deoxyxylulose pathway. Energetically, the MVA pathway is more favorable than the MEP pathway as illustrated by the following stoichiometry: MVA pathway: 1.5 glucose ---> IPP + 4CO2 + 8 [H] MEP pathway: 1 glucose ---> 3 ATP + 2[H] ---> IPP + CO2 + ADP The MVA pathway does not require an input of ATP and generates protons which can be used to generate ATP. When engineering microbes to overproduce certain isoprenoid compounds, it is important to consider the energetics of these two pathways. About this Pathway "Isopentenyl diphosphate (IPP) and dimethylallyl diphosphate (DMAPP) are both derived from either the MVA or MEP pathways. These compounds are precursors to E,E farnesyl diphosphate, an intermediate in farnesol biosynthesis. Farnesol is a putative diesel fuel [PMID 16484724]. A soluble form of phosphatase was identified in Saccharomyces cerevisiae, which is capable of converting farnesyl diphosphate (FPP) to E,E-farnesol [PMID 16484724]. N-terminal sequence analysis of the purified FPP phosphatase revealed it was a truncated form of alkaline phosphatase, Pho8 lacking 62 amino acids from the N-terminus. FPP can also be converted to farnesane, another valuable diesel fuel, but this does not occur naturally in a biological system.

Steps:
1. 3-methylbut-3-en-1-yl diphosphate <=> prenyl diphosphate (EC 5.3.3.2; IPPISOM-RXN)
   enzyme: isopentenyl-diphosphate Delta-isomerase, encoded by Zm00029ab199160, Zm00029ab302190, Zm00029ab302210, Zm00029ab339090, Zm00029ab364550
   follows step 2
2. prenyl diphosphate + 3-methylbut-3-en-1-yl diphosphate => geranyl diphosphate + diphosphate (EC 2.5.1.1; GPPSYN-RXN)
   enzyme: dimethylallyltranstransferase, encoded by Zm00029ab111050, Zm00029ab341000
3. geranyl diphosphate + 3-methylbut-3-en-1-yl diphosphate => (2E,6E)-farnesyl diphosphate + diphosphate (EC 2.5.1.10; FPPSYN-RXN)
   enzyme: (2E,6E)-farnesyl diphosphate synthase, encoded by Zm00029ab111050, Zm00029ab161170, Zm00029ab341000, Zm00029ab357660, Zm00029ab376670
4. (2E,6E)-farnesyl diphosphate + H2O => (2E,6E)-farnesol + diphosphate (EC 3.1.7.6; RXN-8617)
   no enzyme is linked to this step in the database

Genes (10): Zm00029ab199160, Zm00029ab302190, Zm00029ab302210, Zm00029ab339090, Zm00029ab364550, Zm00029ab111050, Zm00029ab341000, Zm00029ab161170, Zm00029ab357660, Zm00029ab376670
